AGORA2 Roseburia inulinivorans ERR1022293: Cholesterol metabolism
Organism: Roseburia inulinivorans ERR1022293
4 reactions and 3 genes.

1. Dimethylallyltranstransferase (DMATT), EC 2.5.1.1
   Dimethylallyl diphosphate + Isopentenyl diphosphate => Geranyl diphosphate + Diphosphate  (cytosol)
   Genes: ERR1022293.contigs.RAST.CDS.3196 and unknown genes

2. Geranyltranstransferase (GRTT), EC 2.5.1.10
   Geranyl diphosphate + Isopentenyl diphosphate => Farnesyl diphosphate + Diphosphate  (cytosol)
   Genes: ERR1022293.contigs.RAST.CDS.3196 and unknown genes

3. Farnesyltranstransferase (FRTT), EC 2.5.1.29
   Farnesyl diphosphate + Isopentenyl diphosphate => 2-trans,6-trans,10-trans-geranylgeranyl diphosphate(3-) + Diphosphate  (cytosol)
   Genes: ERR1022293.contigs.RAST.CDS.3076

4. Farnesyltranstransferase (Trans, Trans, Cis-Geranylgeranyl Diphosphate-Generating) (FT), EC 2.5.1.-
   Farnesyl diphosphate + Isopentenyl diphosphate => Diphosphate + trans,trans,cis-Geranylgeranyl diphosphate  (cytosol)
   Genes: ERR1022293.contigs.RAST.CDS.3314